Isopentenyl diphosphate biosynthesis via mevalonate pathway in Rhizophagus irregularis DAOM 197198w

Class: Isoprenoid biosynthesis. Proteins placed by automatic annotation (unreviewed entries).

Sub-pathway: isopentenyl diphosphate from (R)-mevalonate
Step 1 of 3: mevalonate kinase (EC 2.7.1.36). Genes: RirG_267110 (A0A015L7P9)
  (R)-mevalonate + ATP = (R)-5-phosphomevalonate + ADP + H(+) [RHEA:17065]
Step 2 of 3: phosphomevalonate kinase (EC 2.7.4.2). Genes: RirG_177080 (A0A015J1Z3)
  (R)-5-phosphomevalonate + ATP = (R)-5-diphosphomevalonate + ADP [RHEA:16341]
Step 3 of 3: diphosphomevalonate decarboxylase (EC 4.1.1.33). Genes: RirG_057580 (A0A015LM53)
  (R)-5-diphosphomevalonate + ATP = isopentenyl diphosphate + ADP + CO2 + phosphate [RHEA:23732]
